Pathway: B cell receptor signaling pathway - Bos indicus (zebu cattle)
KEGG pathway biu04662
Organism: Bos indicus (zebu cattle) (Eukaryotes > Animals > Mammals > Artiodactyla)
The steps and any description are KEGG's general ones. This genome's genes are matched to them by orthology.
Class: Organismal Systems > Immune system

B cells are an important component of adaptive immunity. They produce and secrete millions of different antibody molecules, each of which recognizes a different (foreign) antigen. The B cell receptor (BCR) is an integral membrane protein complex that is composed of two immunoglobulin (Ig) heavy chains, two Ig light chains and two heterodimers of Ig-alpha and Ig-beta. After BCR ligation by antigen, three main protein tyrosine kinases (PTKs) -the SRC-family kinase LYN, SYK and the TEC-family kinase BTK- are activated. Phosphatidylinositol 3-kinase (PI3K) and phospholipase C-gamma 2 (PLC-gamma 2) are important downstream effectors of BCR signalling. This signalling ultimately results in the expression of immediate early genes that further activate the expression of other genes involved in B cell proliferation, differentiation and Ig production as well as other processes.

[Interactions and regulation (reference wiring, genes placed by orthology)]
* LYN phosphorylates CD79A, CD79B, BTK, SYK and CD19.
* LYN activates DAPP1 by phosphorylation.
* SYK phosphorylates BLNK and PLCG2.
* SYK activates PIK3AP1 by phosphorylation.
* BLNK binds BTK and GRB2.
* BTK phosphorylates PLCG2.
* PLCG2 binds BLNK.
* PLCG2 is linked to RASGRP3 and PRKCB via Diacylglycerol.
* PLCG2 activates D-myo-Inositol 1,4,5-trisphosphate.
* PRKCB activates CARD11 by phosphorylation.
* RASGRP3 activates KRAS/NRAS/109560940 [HRAS].
* KRAS/NRAS/109560940 [HRAS] acts indirectly on FOS/JUN.
* KRAS/NRAS/109560940 [HRAS] activates RAF1.
* RAF1 activates MAP2K1/MAP2K2 by phosphorylation.
* MAP2K1/MAP2K2 activates MAPK3/MAPK1 by phosphorylation.
* MAPK3/MAPK1 activates FOS/JUN by phosphorylation.
* GRB2 binds SOS1/SOS2.
* SOS1/SOS2 activates RASGRP3.
* PIK3AP1 binds PIK3CB group (PIK3CB, PIK3CD, PIK3CA, PIK3R1, PIK3R2, PIK3R3).
* PIK3CB group is linked to AKT2/AKT3 via Phosphatidylinositol-3,4,5-trisphosphate.
* AKT2/AKT3 phosphorylates the complex of IKBKB + CHUK.
* DAPP1 activates RAC1/RAC2/RAC3.
* CD19 activates PIK3CB group and VAV2/VAV1/VAV3.
* PTPN6 binds 109572041 [LILR], CD22 and CD72.
* PTPN6 inhibits BTK and SYK by dephosphorylation.
* VAV2/VAV1/VAV3 binds BLNK.
* VAV2/VAV1/VAV3 activates RAC1/RAC2/RAC3.
* Calcium cation activates PPP3CC group (PPP3CC, PPP3CB, PPP3CA, PPP3R1, PPP3R2).
* PPP3CC group dephosphorylates NFATC2/NFATC1/NFATC3.
* INPP5D/INPPL1 binds FCGR2B.
* INPP5D/INPPL1 inhibits Phosphatidylinositol-3,4,5-trisphosphate by dephosphorylation.
* IKBKB phosphorylates NFKBIB/NFKBIA/NFKBIE.
* NFKBIB/NFKBIA/NFKBIE dissociates from NFKB1/RELA.

[Genes]
* CD79A (109573067): B-cell antigen receptor complex-associated protein alpha chain [K06506]
* CD79B (109573323): B-cell antigen receptor complex-associated protein beta chain [K06507]
* LYN (109568555): tyrosine-protein kinase Lyn isoform X1 [K05854; EC 2.7.10.2]
* SYK (109563281): tyrosine-protein kinase SYK isoform X1 [K05855; EC 2.7.10.2]
* BTK (109555469): tyrosine-protein kinase BTK [K07370; EC 2.7.10.2]
* DAPP1 (109560310): dual adapter for phosphotyrosine and 3-phosphotyrosine and 3-phosphoinositide isoform X1 [K12229]
* BLNK (109553167): B-cell linker protein isoform X1 [K07371]
* VAV2 (109565687): LOW QUALITY PROTEIN: guanine nucleotide exchange factor VAV2 [K05730]
* VAV1 (109560955): proto-oncogene vav [K05730]
* VAV3 (109556793): guanine nucleotide exchange factor VAV3 [K05730]
* RAC1 (109578192): ras-related C3 botulinum toxin substrate 1 [K04392]
* RAC2 (109559531): ras-related C3 botulinum toxin substrate 2 [K07860]
* RAC3 (109574290): ras-related C3 botulinum toxin substrate 3 [K07861]
* PLCG2 (109572707): 1-phosphatidylinositol 4,5-bisphosphate phosphodiesterase gamma-2 isoform X1 [K05859; EC 3.1.4.11]
* PPP3CC (109563107): serine/threonine-protein phosphatase 2B catalytic subunit gamma isoform isoform X1 [K04348; EC 3.1.3.16]
* PPP3CB (109553732): serine/threonine-protein phosphatase 2B catalytic subunit beta isoform isoform X1 [K04348; EC 3.1.3.16]
* PPP3CA (109560300): serine/threonine-protein phosphatase 2B catalytic subunit alpha isoform isoform X1 [K04348; EC 3.1.3.16]
* PPP3R1 (109566227): calcineurin subunit B type 1 [K06268]
* PPP3R2 (109563306): calcineurin subunit B type 2 [K06268]
* NFATC1 (109577750): nuclear factor of activated T-cells, cytoplasmic 1 isoform X1 [K04446]
* NFATC2 (109567554): nuclear factor of activated T-cells, cytoplasmic 2 isoform X1 [K17332]
* NFATC3 (109572084): nuclear factor of activated T-cells, cytoplasmic 3 isoform X1 [K17333]
* GRB2 (109574040): growth factor receptor-bound protein 2 [K04364]
* SOS1 (109566002): son of sevenless homolog 1 isoform X1 [K03099]
* SOS2 (109564346): son of sevenless homolog 2 [K03099]
* RASGRP3 (109565967): ras guanyl-releasing protein 3 isoform X1 [K12362]
* 109560940: GTPase HRas-like [K02833]
* KRAS (109559581): GTPase KRas isoform X1 [K07827]
* NRAS (109555890): GTPase NRas [K07828]
* RAF1 (109576053): LOW QUALITY PROTEIN: RAF proto-oncogene serine/threonine-protein kinase [K04366; EC 2.7.11.1]
* MAP2K1 (109564697): dual specificity mitogen-activated protein kinase kinase 1 isoform X1 [K04368; EC 2.7.12.2]
* MAP2K2 (109561751): dual specificity mitogen-activated protein kinase kinase 2 [K04369; EC 2.7.12.2]
* MAPK3 (109578667): mitogen-activated protein kinase 3 [K04371; EC 2.7.11.24]
* MAPK1 (109570973): mitogen-activated protein kinase 1 [K04371; EC 2.7.11.24]
* FOS (109565363): proto-oncogene c-Fos [K04379]
* JUN (109556235): transcription factor AP-1 [K04448]
* PRKCB (109578560): protein kinase C beta type isoform X1 [K19662; EC 2.7.11.13]
* CARD11 (109578732): caspase recruitment domain-containing protein 11 isoform X1 [K07367]
* BCL10 (109556122): B-cell lymphoma/leukemia 10 [K07368]
* MALT1 (109577685): mucosa-associated lymphoid tissue lymphoma translocation protein 1 [K07369; EC 3.4.22.-]
* CHUK (109553086): inhibitor of nuclear factor kappa-B kinase subunit alpha isoform X1 [K04467; EC 2.7.11.10]
* IKBKB (109553353): inhibitor of nuclear factor kappa-B kinase subunit beta [K07209; EC 2.7.11.10]
* NFKB1 (109560296): LOW QUALITY PROTEIN: nuclear factor NF-kappa-B p105 subunit [K02580]
* RELA (109554392): transcription factor p65 [K04735]
* NFKBIA (109575581): NF-kappa-B inhibitor alpha [K04734]
* NFKBIB (109572576): NF-kappa-B inhibitor beta [K02581]
* NFKBIE (109577350): NF-kappa-B inhibitor epsilon [K05872]
* CD19 (109578140): B-lymphocyte antigen CD19 [K06465]
* PIK3R1 (109574805): LOW QUALITY PROTEIN: phosphatidylinositol 3-kinase regulatory subunit alpha [K02649]
* PIK3R2 (109561418): phosphatidylinositol 3-kinase regulatory subunit beta [K02649]
* PIK3R3 (109556345): phosphoinositide-3-kinase regulatory subunit alpha/beta/delta [K02649]
* PIK3CB (109559805): phosphatidylinositol 4,5-bisphosphate 3-kinase catalytic subunit beta isoform [K00922; EC 2.7.1.153]
* PIK3CD (109570415): phosphatidylinositol 4,5-bisphosphate 3-kinase catalytic subunit delta isoform [K00922; EC 2.7.1.153]
* PIK3CA (109557823): LOW QUALITY PROTEIN: phosphatidylinositol 4,5-bisphosphate 3-kinase catalytic subunit alpha isoform [K00922; EC 2.7.1.153]
* AKT2 (109572496): RAC-beta serine/threonine-protein kinase [K04456; EC 2.7.11.1]
* AKT3 (109570286): RAC-gamma serine/threonine-protein kinase isoform X1 [K04456; EC 2.7.11.1]
* FCGR2B (109578097): low affinity immunoglobulin gamma Fc region receptor II-b isoform X1 [K12560]
* INPP5D (109556542): phosphatidylinositol 3,4,5-trisphosphate 5-phosphatase 1 [K03084; EC 3.1.3.86]
* INPPL1 (109569627): phosphatidylinositol 3,4,5-trisphosphate 5-phosphatase 2 isoform X1 [K15909; EC 3.1.3.86]
* 109572041: leukocyte immunoglobulin-like receptor subfamily B member 3 isoform X1 [K06512]
* CD22 (109572327): B-cell receptor CD22 isoform X1 [K06467]
* CD72 (109563007): B-cell differentiation antigen CD72 isoform X1 [K06504]
* PTPN6 (109558908): tyrosine-protein phosphatase non-receptor type 6 isoform X1 [K05697; EC 3.1.3.48]
* PIK3AP1 (109553081): phosphoinositide 3-kinase adapter protein 1 isoform X1 [K12230]

[Compounds on the reference map, across all species]
Calcium cation; Diacylglycerol; D-myo-Inositol 1,4,5-trisphosphate; Phosphatidylinositol-3,4,5-trisphosphate

[Related pathways]
* MAPK signaling pathway; Calcium signaling pathway; NF-kappa B signaling pathway; Ubiquitin mediated proteolysis; PI3K-Akt signaling pathway; Complement and coagulation cascades; Regulation of actin cytoskeleton
